Alpha-ribazole biosynthesis in Vibrio cincinnatiensis DSM 19608

Class: Nucleoside biosynthesis. Proteins placed by automatic annotation (unreviewed entries).

Sub-pathway: alpha-ribazole from 5,6-dimethylbenzimidazole
Step 1 of 2: nicotinate-nucleotide--dimethylbenzimidazole phosphoribosyltransferase (EC 2.4.2.21). Genes: cobT (SAMN02745782_00344, A0A1T4KWN4)
  5,6-dimethylbenzimidazole + nicotinate beta-D-ribonucleotide = alpha-ribazole 5'-phosphate + nicotinate + H(+) [RHEA:11196]
